Dopamine biosynthesis in Cepphus grylle

Class: Catecholamine biosynthesis. Proteins placed by automatic annotation (unreviewed entries).

Other members. Genes: Th_0 (CEPGRY_R00155, A0A7L3R8I0)
